Pyruvate fermentation to lactate in Callorhinchus milii

Class: Fermentation. Proteins placed by automatic annotation (unreviewed entries).

Sub-pathway: (S)-lactate from pyruvate
Step 1 of 1: L-lactate dehydrogenase (EC 1.1.1.27). Genes: K4FRV7, K4G731, K4G8F2, K4G9P9, K4GGU8, K4GIX6, V9L6V7, LOC103174835 (A0A4W3IFB4), LOC103175008 (A0A4W3JBZ7)
  (S)-lactate + NAD(+) = pyruvate + NADH + H(+) [RHEA:23444]

Not placed at a step:
Other members. Genes: LOC103174835 (A0A4W3I7X7), ldhb (A0A4W3K5P6)
